Propanoate degradation in Legionella antarctica

Class: Organic acid metabolism. Proteins placed by automatic annotation (unreviewed entries).

Member: methylisocitrate lyase (EC 4.1.3.30). Genes: prpB (TUM19329_19010, A0A6F8T5W4)
  (2S,3R)-3-hydroxybutane-1,2,3-tricarboxylate = pyruvate + succinate [RHEA:16809]
Member: 2-methylcitrate dehydratase (EC 4.2.1.79). Genes: prpD (TUM19329_19030, A0A6F8T683)
  (2S,3S)-2-methylcitrate = 2-methyl-cis-aconitate + H2O [RHEA:17725]
